# Candidatus Tachikawaea gelatinosa

Carbohydrate-active enzymes of this genome, by CAZy family (locus or protein name [GenBank protein]).
Taxonomy ID: 1410383
Lineage: cellular organisms; Bacteria; Pseudomonadati; Pseudomonadota; Gammaproteobacteria; Enterobacterales; Enterobacteriaceae; Enterobacteriaceae incertae sedis; ant, tsetse, mealybug, aphid, etc. endosymbionts; Candidatus Tachikawaea
Glycoside Hydrolases (GH) in 2 proteins; GlycosylTransferases (GT) in 4 proteins; Carbohydrate Esterases (CE) in 2 proteins

GH23 (1): TGUWTKB_4310 (MltC) [BAP58658.1]
GH37 (1): TGUWTKB_6530 (TreA) [BAP58872.1]
GT19 (1): TGUWTKB_1510 (fragment) [BAP58405.1]
GT28 (1): TGUWTKB_2160 (MurG) [BAP58460.1]
GT119 (2): TGUWTKB_2510 (MrdB) [BAP58495.1]; TGUWTKB_2170 (FtsW) [BAP58461.1]
CE4 (1): TGUWTKB_0790 [BAP58338.1]
CE11 (1): TGUWTKB_2120 (LpxC) [BAP58456.1]